Organism: Litorilituus sediminis. Proteins placed by automatic annotation (unreviewed entries).

Sub-pathway: L-threonine from L-aspartate
Step 1 of 5: aspartate kinase (EC 2.7.2.4). Genes: lysC (EMK97_01390, A0A4P6P0V4)
  L-aspartate + ATP = 4-phospho-L-aspartate + ADP [RHEA:23776]
Step 1 of 5: aspartate kinase (EC 2.7.2.4); homoserine dehydrogenase (EC 1.1.1.3). Genes: EMK97_08415 (A0A4P6P319), EMK97_09220 (A0A4P6P3I6)
  L-aspartate + ATP = 4-phospho-L-aspartate + ADP [RHEA:23776]
  L-homoserine + NAD(+) = L-aspartate 4-semialdehyde + NADH + H(+) [RHEA:15757]
  L-homoserine + NADP(+) = L-aspartate 4-semialdehyde + NADPH + H(+) [RHEA:15761]
Step 2 of 5: aspartate-semialdehyde dehydrogenase (EC 1.2.1.11). Genes: asd (EMK97_17540, A0A4P6PCD9)
  L-aspartate 4-semialdehyde + phosphate + NADP(+) = 4-phospho-L-aspartate + NADPH + H(+) [RHEA:24284]
Step 4 of 5: homoserine kinase (EC 2.7.1.39). Genes: thrB (EMK97_08410, A0A4V0ZGM0)
  L-homoserine + ATP = O-phospho-L-homoserine + ADP + H(+) [RHEA:13985]
Step 5 of 5: threonine synthase (EC 4.2.3.1). Genes: EMK97_08405 (A0A4V0ZG16)
  O-phospho-L-homoserine + H2O = L-threonine + phosphate [RHEA:10840]

Pathway: L-threonine biosynthesis (amino-acid biosynthesis) in Litorilituus sediminis.
